# Vesicle trafficking > post-Golgi trafficking > vesicle tethering > TRAPP-III-complex-specific components > component TRAPPC8/TRS85

Organism: Pisum sativum
Source: MapMan bin assignment (PLAZA 5.0)

Genes assigned to this bin (1):
- Psat0s3922g0040

Identifier: 22.3.4.7.1
Parent bin: Vesicle trafficking > post-Golgi trafficking > vesicle tethering > TRAPP-III-complex-specific components
